Organism: Lactuca sativa
Source: MapMan bin assignment (PLAZA 5.0)

Catalytic component POLA1 (1):
Lsat_1_v5_gn_2_84960

Fork tethering component POLA2 (6):
Lsat_1_v5_gn_2_95100, Lsat_1_v5_gn_3_29520, Lsat_1_v5_gn_4_127141, Lsat_1_v5_gn_5_146881, Lsat_1_v5_gn_5_63620, Lsat_1_v5_gn_8_120961

Primase component POLA3 (1):
Lsat_1_v5_gn_2_63520

Primase component POLA4 (1):
Lsat_1_v5_gn_6_12240

MapMan bin: Cell cycle organisation > DNA replication > elongation > DNA polymerase alpha complex
Identifier: 13.2.3.1
Parent bin: Cell cycle organisation > DNA replication > elongation
Child terms with annotated genes: Cell cycle organisation > DNA replication > elongation > DNA polymerase alpha complex > catalytic component POLA1 (1); Cell cycle organisation > DNA replication > elongation > DNA polymerase alpha complex > replication fork tethering component POLA2 (6); Cell cycle organisation > DNA replication > elongation > DNA polymerase alpha complex > primase component POLA3 (1); Cell cycle organisation > DNA replication > elongation > DNA polymerase alpha complex > primase component POLA4 (1)
